Organism: Putridiphycobacter roseus. Proteins placed by automatic annotation (unreviewed entries).

Sub-pathway: 2-hydroxy-3-oxobutyl phosphate from D-ribulose 5-phosphate
Step 1 of 1: 3,4-dihydroxy-2-butanone-4-phosphate synthase (EC 4.1.99.12). Genes: ribB (DNU06_08450, A0A2W1N2S6), ribB (DNU06_15985, A0A2W1NML2)
  D-ribulose 5-phosphate = (2S)-2-hydroxy-3-oxobutyl phosphate + formate + H(+) [RHEA:18457]

Sub-pathway: 5-amino-6-(D-ribitylamino)uracil from GTP
Step 2 of 4: diaminohydroxyphosphoribosylaminopyrimidine deaminase (EC 3.5.4.26); 5-amino-6-(5-phosphoribosylamino)uracil reductase (EC 1.1.1.193). Genes: ribD (DNU06_04715, A0A2W1N276)
  2,5-diamino-6-hydroxy-4-(5-phosphoribosylamino)-pyrimidine + H2O + H(+) = 5-amino-6-(5-phospho-D-ribosylamino)uracil + NH4(+) [RHEA:21868]
  5-amino-6-(5-phospho-D-ribitylamino)uracil + NADP(+) = 5-amino-6-(5-phospho-D-ribosylamino)uracil + NADPH + H(+) [RHEA:17845]

Sub-pathway: riboflavin from 2-hydroxy-3-oxobutyl phosphate and 5-amino-6-(D-ribitylamino)uracil
Step 1 of 2: 6,7-dimethyl-8-ribityllumazine synthase (EC 2.5.1.78). Genes: ribH (DNU06_05015, A0A2W1NQQ6)
  (2S)-2-hydroxy-3-oxobutyl phosphate + 5-amino-6-(D-ribitylamino)uracil = 6,7-dimethyl-8-(1-D-ribityl)lumazine + phosphate + 2 H2O + H(+) [RHEA:26152]

Pathway: riboflavin biosynthesis (cofactor biosynthesis) in Putridiphycobacter roseus.
